Tricarboxylic acid cycle in Nitrosarchaeum koreense MY1

Class: Carbohydrate metabolism. Proteins placed by automatic annotation (unreviewed entries).

Sub-pathway: succinate from succinyl-CoA (ligase route)
Step 1 of 1: succinate--CoA ligase (ADP-forming) (EC 6.2.1.5); succinate--CoA ligase (GDP-forming) (EC 6.2.1.4). Genes: sucD (MY1_1316, F9CXV8)
  succinate + ATP + CoA = succinyl-CoA + ADP + phosphate [RHEA:17661]
  GTP + succinate + CoA = succinyl-CoA + GDP + phosphate [RHEA:22120]
